UMP biosynthesis via salvage pathway in Glycocaulis alkaliphilus

Class: Pyrimidine metabolism. Proteins placed by automatic annotation (unreviewed entries).

Other members. Genes: X907_2879 (A0A3T0EDK0)
